Organism: Carica papaya. PlantSEED functional roles with their genes and reactions; genes were assigned by protein similarity to curated Arabidopsis enzymes.

2-oxo-5-methylthiopentanoate transaminase (EC 2.6.1.-)
  genes: evm.model.supercontig_129.58
  8-Methylthio-2-octanoic acid + Amino-Acids-20 <=> Tetrahomomethionine + 2-Oxo-carboxylates
  10-Methylthio-2-decanoic acid + Amino-Acids-20 <=> Hexahomomethionine + 2-Oxo-carboxylates
  2-Oxo-6-methylthiohexanoic acid + Amino-Acids-20 <=> Dihomomethionine + 2-Oxo-carboxylates
  9-Methylthio-2-nonanoic acid + Amino-Acids-20 <=> Pentahomomethionine + 2-Oxo-carboxylates
  2-Oxo-7-methylthioheptanoic acid + Amino-Acids-20 <=> Trihomomethionine + 2-Oxo-carboxylates
  2-Oxo-5-methylthiopentanoic acid + Amino-Acids-20 <=> Homomethionine + 2-Oxo-carboxylates

PlantSEED subsystem: Homomethionine biosynthesis.
Class: Amino acids; Specialized metabolism
MetaCyc pathways covered: L-homomethionine biosynthesis; aliphatic glucosinolate biosynthesis, side chain elongation cycle